Pentose and glucuronate interconversions in Granulicella tundricola MP5ACTX9
Subsystem of EMBL GEMs Granulicella tundricola MP5ACTX9, a genome-scale metabolic model of Granulicella tundricola MP5ACTX9. It holds 3 reactions and 2 genes.
The model file names no subsystems; reactions are grouped by the subsystem or pathway that their identifiers have in BiGG, VMH, KEGG or MetaCyc, so a group may be only a fragment of its pathway.

reaction | equation | compartment | EC | gene rule | PMID
ABFA: Alpha-N-arabinofuranosidase | 2 H2O + Alpha-L-Arabinan (3 subunits) -> 3 L-Arabinose | extracellular space | - | WP_013580195.1 | -
Rbtt2: Ribitol transport in via proton symporter | H+ [extracellular space] + Ribitol [extracellular space] -> H+ [cytosol] + Ribitol [cytosol] | several | - | - | -
RBTDG: Ribitol dehydrogenase | NAD+ + Ribitol <-> H+ + NADH + D-Ribulose | cytosol | 1.1.1.56 | WP_013578835.1 | -

Genes: WP_013580195.1, WP_013578835.1